Organism: Daucus carota subsp. Sativus
Source: CarrotCyc enzyme list, placed on PMN pathways by enzyme name (computationally predicted pathway/genome database)

Reaction steps:
1. β-D-fructofuranose 6-phosphate <=> α-D-glucose 6-phosphate (EC 5.3.1.9)
   enzyme: glucose-6-phosphate isomerase, encoded by DCAR_009571, DCAR_020972
2. D-glucopyranose 6-phosphate <=> α-D-glucopyranose 1-phosphate (EC 5.4.2.2)
   enzyme: phosphoglucomutase, encoded by DCAR_026791, DCAR_028187, DCAR_006435, DCAR_023589, DCAR_028186
3. H+ + α-D-glucopyranose 1-phosphate + ATP => ADP-α-D-glucose + diphosphate (EC 2.7.7.27)
   enzyme: glucose-1-phosphate adenylyltransferase, encoded by DCAR_016951, DCAR_013816, DCAR_009968, DCAR_028975, DCAR_013815, DCAR_030612, DCAR_021075, DCAR_022985
4. ADP-α-D-glucose + a (1→4)-α-D-glucan => ADP + a (1→4)-α-D-glucan (EC 2.4.1.21)
   enzyme: glycogen synthase, encoded by DCAR_020450, DCAR_008154, DCAR_005562, DCAR_010597, DCAR_027732, DCAR_027953
5. a (1→4)-α-D-glucan => a (1,6)-α-D-glucosyl-(1,4)-α-glucan (EC 2.4.1.18)
   enzyme: 1,4-alpha-glucan branching enzyme, encoded by DCAR_009140, DCAR_013916, DCAR_016718, DCAR_016772, DCAR_031790
6. n (1,6)-α-D-glucosyl-(1,4)-α-glucan + n H2O => n maltooligosaccharide + n (1,6)-α-D-glucosyl-(1,4)-α-glucan (EC 3.2.1.68)
   enzyme: Isoamylase, encoded by DCAR_019290, DCAR_002753, DCAR_010517
7. n (1,6)-α-D-glucosyl-(1,4)-α-glucan => n amylopectin (location: chloroplast stroma)
   no enzyme is linked to this step in the database
8. ADP-α-D-glucose + n (1→4)-α-D-glucan => ADP + n α-amylose (EC 2.4.1.242)
   no enzyme is linked to this step in the database
   follows step 4
9. n α-amylose => n amylopectin (EC 2.4.1.18)
   no enzyme is linked to this step in the database
10. n amylopectin + α-amylose => n starch
   no enzyme is linked to this step in the database
   follows step 8, 7

Genes (29): DCAR_009571, DCAR_020972, DCAR_026791, DCAR_028187, DCAR_006435, DCAR_023589, DCAR_028186, DCAR_016951, DCAR_013816, DCAR_009968, DCAR_028975, DCAR_013815, DCAR_030612, DCAR_021075, DCAR_022985, DCAR_020450, DCAR_008154, DCAR_005562, DCAR_010597, DCAR_027732, DCAR_027953, DCAR_009140, DCAR_013916, DCAR_016718, DCAR_016772, DCAR_031790, DCAR_019290, DCAR_002753, DCAR_010517

Pathway name: starch biosynthesis

Identifier: PWY-622
Pathway class: Glycogen and Starch Biosynthesis
Part of: superpathway of sucrose and starch metabolism I (non-photosynthetic tissue)
Linked pathways: 3-phospho-D-glycerate -> Calvin-Benson-Bassham cycle; β-D-fructofuranose 6-phosphate -> Calvin-Benson-Bassham cycle; starch -> starch degradation II
Expected taxonomic range: Rhodophyta; Cyanobacteriota; Viridiplantae
Evidence in the reference record: experimental
References: PMID 10929100, 18400487, 23393426, 18815382, 11208806, 21185717, 12239416

Summary (from the reference record of this pathway):
General Background Glycogen and starch, megadalton-sized glucose polymers, are the major reservoir of readily available energy and carbon compounds in most living organisms, ranging from archaea, eubacteria and yeasts, up to higher eukaryotes including plants and animals. Only parasites seem to lack enzymes for the metabolism of these compounds [PMID 12175798]. The linkages between the glucose units in glycogen are comprised of approximately 90% α-1,4 linkages, with the remainder being α-1,6 branch glucosyl linkages. The average chain length is about 12 to 14 glucose units. T he structure of starch in higher plants differs from that of glycogen in animals and bacteria in that amylopectin, a major component of starch, has a highly organized structure designated as tandem-cluster structure, in which the structural unit clusters are tandem-linked to form amylopectin molecules. The tandem-cluster structure of amylopectin is considered to be synthesized by concerted reactions catalyzed by three classes of enzymes, i.e. starch synthase, starch branching enzyme and starch debranching enzyme, each of which is composed of multiple isozymes having different contribution to the cluster structure. In contrast, it is generally accepted that glycogen can be synthesized by a single form of glycogen synthase and glycogen branching enzyme in animals and bacteria. Glycogen and starch synthases are classified in two large and distinct famillies: the mammalian and yeast enzymes utilize UDP-α-D-glucose as the glucosyl group donor (see glycogen biosynthesis), while bacterial and plant enzymes prefer ADP-α-D-glucose (see glycogen biosynthesis I (from ADP-D-Glucose) and starch biosynthesis). It has been reported that cyanobacteria synthesize glycogen while red algae produce floridean-starch with structure that is intermediate between starch and glycogen, and that green algae accumulate amylopectin-like polysaccharides. However, some cyanobacteria have distinct α-polyglucans (which were designated as semi-amylopectin), making them a transition point between glycogen and starch biosynthesis [PMID 15695453]. About This Pathway Starch is an α-glucan. Its counter part in animals is glycogen. There are two types of starch: amylose and amylopectin. Amylose contains up to several thousand α-glucosyl units linked almost exclusively in α(1->4) linkage with very few branches of α(1->6) linkage. Amylose accounts for 30% of starch. Amylopectin, on the other hand is a much more branched molecule and contains up to several million glucosyl residues. Amylopectin accounts for 70% of starch. Starch is synthesized in plastids, including chloroplasts in photosynthetic tissues and amyloplasts in non-photosynthetic tissues such as seeds, roots, and tubers. Starch synthesized in chloroplasts of photosynthetic tissues is degraded to hexoses during the dark period. The derived hexoses are exported to the cytosol and used in sucrose synthesis. But the majority of hexoses derived from starch degradation are converted to triose phosphate which is then transported to the cytosol for sucrose synthesis. Sucrose can be readily transported to non-photosynthetic tissues to support plant growth or for starch synthesis in amyloplasts. The starch biosynthesis pathway depicted here includes both chloroplast and amyloplast pathways. The starting point for chloroplast pathway is fructose-6-phosphate, a product of photosynthetic carbon fixation. The starting point for amyloplast pathway is glucose-1-phosphate, a product of sucrose degradation. Studies from potato, pea, and maize indicate that glucose-6-phosphate, in addition to glucose-1-phosphate, can be imported into the amyloplast and can serve as the starting point for starch biosynthesis [PMID 10929100].
